UDP-N-acetyl-alpha-D-glucosamine biosynthesis in Sphingobium wenxiniae

Class: Nucleotide-sugar biosynthesis. Proteins placed by automatic annotation (unreviewed entries).

Sub-pathway: UDP-N-acetyl-alpha-D-glucosamine from N-acetyl-alpha-D-glucosamine 1-phosphate
Step 1 of 1: UDP-N-acetylglucosamine diphosphorylase (EC 2.7.7.23); glucosamine-1-phosphate N-acetyltransferase (EC 2.3.1.157). Genes: glmU (ATN00_18995, A0A0S3F332), glmU (IQ35_00266, A0A562KQG4)
  N-acetyl-alpha-D-glucosamine 1-phosphate + UTP + H(+) = UDP-N-acetyl-alpha-D-glucosamine + diphosphate [RHEA:13509]
  alpha-D-glucosamine 1-phosphate + acetyl-CoA = N-acetyl-alpha-D-glucosamine 1-phosphate + CoA + H(+) [RHEA:13725]
